Protein modification > phosphorylation > TKL protein kinase superfamily > protein kinase (LRR-V)
Ceratophyllum demersum, MapMan bin assignment (PLAZA 5.0)

Identifier: 18.4.1.5
Parent bin: Protein modification > phosphorylation > TKL protein kinase superfamily

Genes assigned to this bin (7):
CDE06G2079, CDE06G1424, CDE04G0812, CDE05G3186, CDE07G0375, CDE07G0083, CDE05G1633
